Organism: Emergencia timonensis. Proteins placed by automatic annotation (unreviewed entries).

Sub-pathway: 2-amino-4-hydroxy-6-hydroxymethyl-7,8-dihydropteridine diphosphate from 7,8-dihydroneopterin triphosphate
Step 4 of 4: 2-amino-4-hydroxy-6-hydroxymethyldihydropteridine diphosphokinase (EC 2.7.6.3); dihydroneopterin aldolase (EC 4.1.2.25). Genes: folK (DW099_06305, A0A415E301)
  6-hydroxymethyl-7,8-dihydropterin + ATP = (7,8-dihydropterin-6-yl)methyl diphosphate + AMP + H(+) [RHEA:11412]
  7,8-dihydroneopterin = 6-hydroxymethyl-7,8-dihydropterin + glycolaldehyde [RHEA:10540]

Sub-pathway: 7,8-dihydrofolate from 2-amino-4-hydroxy-6-hydroxymethyl-7,8-dihydropteridine diphosphate and 4-aminobenzoate
Step 1 of 2: dihydropteroate synthase (EC 2.5.1.15). Genes: folP (DW099_06300, A0A415E302)
  (7,8-dihydropterin-6-yl)methyl diphosphate + 4-aminobenzoate = 7,8-dihydropteroate + diphosphate [RHEA:19949]

Sub-pathway: 5,6,7,8-tetrahydrofolate from 7,8-dihydrofolate
Step 1 of 1: dihydrofolate reductase (EC 1.5.1.3). Genes: DW099_17450 (A0A415DV19)
  (6S)-5,6,7,8-tetrahydrofolate + NADP(+) = 7,8-dihydrofolate + NADPH + H(+) [RHEA:15009]

Pathway: tetrahydrofolate biosynthesis (cofactor biosynthesis) in Emergencia timonensis.
